Enzyme: Setd2
Organism: Rattus norvegicus (translated from human by orthology)
Modification: trimethylation

Substrates and sites (the sources may list a subunit or partner of the modifying enzyme):
1. Q6LED0: Lys37 [SIGNOR; PMID 16118227]